# Vesicle trafficking > endocytic trafficking > ESCRT-mediated sorting > ESCRT-II complex > component VPS22

Organism: Beta vulgaris
Source: MapMan bin assignment (PLAZA 5.0)

Genes assigned to this bin (1):
- EL10Ac4g07848

Identifier: 22.4.1.2.1
Parent bin: Vesicle trafficking > endocytic trafficking > ESCRT-mediated sorting > ESCRT-II complex
